Protoporphyrin-IX biosynthesis in Halolactibacillus alkaliphilus

Class: Porphyrin-containing compound metabolism. Proteins placed by automatic annotation (unreviewed entries).

Sub-pathway: 5-aminolevulinate from L-glutamyl-tRNA(Glu)
Step 1 of 2: glutamyl-tRNA reductase (EC 1.2.1.70). Genes: hemA (HAL01_04440, A0A511WXZ0)
  (S)-4-amino-5-oxopentanoate + tRNA(Glu) + NADP(+) = L-glutamyl-tRNA(Glu) + NADPH + H(+) [RHEA:12344]
Step 2 of 2: glutamate-1-semialdehyde 2,1-aminomutase (EC 5.4.3.8). Genes: hemL (HAL01_04450, A0A511WZ07), gsaB (HAL01_24430, A0A511X4U5)
  (S)-4-amino-5-oxopentanoate = 5-aminolevulinate [RHEA:14265]
